Organism: Petunia axillaris
Source: MapMan bin assignment (PLAZA 5.0)

Genes assigned to this bin (1):
- Peaxi162Scf00423g00410

MapMan bin: Cell cycle organisation > mitosis and meiosis > meiotic recombination > meiotic double strand break processing > MRE11-RAD50-NBS1 (MRN) complex > component RAD50
Identifier: 13.3.5.3.1.2
Parent bin: Cell cycle organisation > mitosis and meiosis > meiotic recombination > meiotic double strand break processing > MRE11-RAD50-NBS1 (MRN) complex
